Amino sugar and nucleotide sugar metabolism - Epilithonimonas zeae
KEGG pathway eze00520
Organism: Epilithonimonas zeae (Prokaryotes > Bacteria > Bacteroidota > Epilithonimonas)
Projected from a reference pathway through KEGG orthologs, so not all of it need apply to this organism.
Class: Metabolism > Glycan biosynthesis and metabolism

GDP-Man biosynthesis, Fru-6P => GDP-Man (module M01000, complete in this genome)
1. D-Fructose 6-phosphate <=> D-Mannose 6-phosphate. D-Mannose 6-phosphate <=> D-Fructose 6-phosphate (R00772, EC 5.3.1.8). Catalysed by mannose-6-phosphate isomerase: KI430_15120.
2. D-Mannose 6-phosphate <=> D-Mannose 1-phosphate (R01818, EC 5.4.2.8). Catalysed by phosphomannomutase: glmM (KI430_14430).
3. D-Mannose 1-phosphate <=> GDP-mannose. GTP + D-Mannose 1-phosphate <=> Diphosphate + GDP-mannose (R00885, EC 2.7.7.13). Catalysed by mannose-1-phosphate guanylyltransferase: KI430_13480.

UDP-Gal biosynthesis, Gal => UDP-Gal (module M00554, complete in this genome)
1. alpha-D-Galactose => alpha-D-Galactose 1-phosphate. ATP + alpha-D-Galactose <=> ADP + alpha-D-Galactose 1-phosphate (R01092, EC 2.7.1.6). Catalysed by galactokinase: galK (KI430_00330).
2. alpha-D-Galactose 1-phosphate <=> UDP-alpha-D-galactose. UDP-glucose + alpha-D-Galactose 1-phosphate <=> D-Glucose 1-phosphate + UDP-alpha-D-galactose (R00955, EC 2.7.7.12). Catalysed by UDPglucose--hexose-1-phosphate uridylyltransferase: KI430_00335.

UDP-GlcA/GalA biosynthesis, UDP-Glc => UDP-GlcA => UDP-GalA (module M00999, complete in this genome)
1. UDP-glucose => UDP-glucuronate. UDP-glucose + H2O + 2 NAD+ <=> UDP-glucuronate + 2 NADH + 2 H+ (R00286, EC 1.1.1.22). Catalysed by UDPglucose 6-dehydrogenase: KI430_11945.
2. UDP-glucuronate <=> UDP-D-galacturonate (R01385, EC 5.1.3.6). Catalysed by UDP-glucuronate 4-epimerase: KI430_12275.

UDP-MurNAc biosynthesis, Fru-6P => UDP-MurNAc (module M00995, partly present)
1. D-Fructose 6-phosphate => D-Glucosamine 6-phosphate. L-Glutamine + D-Fructose 6-phosphate <=> L-Glutamate + D-Glucosamine 6-phosphate (R00768, EC 2.6.1.16). Catalysed by glutamine---fructose-6-phosphate transaminase (isomerizing): glmS (KI430_16515).
2. D-Glucosamine 6-phosphate <=> alpha-D-Glucosamine 1-phosphate. Reaction R02060. No gene is listed for this step.
3. alpha-D-Glucosamine 1-phosphate => N-Acetyl-alpha-D-glucosamine 1-phosphate. Reaction R05332. No gene is listed for this step.
4. N-Acetyl-alpha-D-glucosamine 1-phosphate => UDP-N-acetyl-alpha-D-glucosamine. Reaction R00416. No gene is listed for this step.
5. UDP-N-acetyl-alpha-D-glucosamine => UDP-N-acetyl-3-(1-carboxyvinyl)-D-glucosamine. Phosphoenolpyruvate + UDP-N-acetyl-alpha-D-glucosamine <=> UDP-N-acetyl-3-(1-carboxyvinyl)-D-glucosamine + Orthophosphate (R00660, EC 2.5.1.7). Catalysed by UDP-N-acetylglucosamine 1-carboxyvinyltransferase: murA (KI430_17260).
6. UDP-N-acetyl-3-(1-carboxyvinyl)-D-glucosamine => UDP-N-acetylmuramate. UDP-N-acetylmuramate + NAD+ <=> UDP-N-acetyl-3-(1-carboxyvinyl)-D-glucosamine + NADH + H+ (R03191, EC 1.3.1.98). Catalysed by UDP-N-acetylmuramate dehydrogenase: murB (KI430_17215). Alternatively: UDP-N-acetylmuramate + NADP+ <=> UDP-N-acetyl-3-(1-carboxyvinyl)-D-glucosamine + NADPH + H+ (R03192, EC 1.3.1.98). Catalysed by UDP-N-acetylmuramate dehydrogenase: murB.

UDP-Glc biosynthesis, Glc => UDP-Glc (module M00549, partly present)
1. alpha-D-Glucose => alpha-D-Glucose 6-phosphate. ATP + alpha-D-Glucose <=> ADP + alpha-D-Glucose 6-phosphate (R01786, EC 2.7.1.2). Catalysed by glucokinase: KI430_12305.
2. alpha-D-Glucose 6-phosphate <=> D-Glucose 1-phosphate. D-Glucose 1-phosphate <=> alpha-D-Glucose 6-phosphate (R00959, EC 5.4.2.2). Catalysed by phosphoglucomutase: KI430_04755.
3. D-Glucose 1-phosphate <=> UDP-glucose. Reaction R00289. No gene is listed for this step.

UDP-MurNAc biosynthesis, anhMurNAc => UDP-MurNAc (module M00996, partly present)
1. 1,6-Anhydro-N-acetyl-beta-muramate => N-Acetylmuramic acid 6-phosphate. ATP + 1,6-Anhydro-N-acetyl-beta-muramate + H2O <=> ADP + N-Acetylmuramic acid 6-phosphate (R12755, EC 2.7.1.170). Catalysed by anhydro-N-acetylmuramic acid kinase: KI430_08685.
2. N-Acetylmuramic acid 6-phosphate => N-Acetylmuramate. Reaction R11785. No gene is listed for this step.
3. N-Acetylmuramate => N-Acetylmuramic acid alpha-1-phosphate. Reaction R11024. No gene is listed for this step.
4. N-Acetylmuramic acid alpha-1-phosphate => UDP-N-acetylmuramate. N-Acetylmuramic acid alpha-1-phosphate + UTP <=> UDP-N-acetylmuramate + Diphosphate (R11025, EC 2.7.7.99). Catalysed by N-acetyl-alpha-D-muramate 1-phosphate uridylyltransferase: KI430_10975.

Further reactions
UDP-glucose <=> UDP-alpha-D-galactose (R00291, EC 5.1.3.2). Catalysed by UDP-glucose 4-epimerase: galE (KI430_05505).
UDP-N-acetyl-alpha-D-glucosamine <=> UDP-N-acetyl-D-galactosamine (R00418, EC 5.1.3.7). Catalysed by UDP-N-acetylglucosamine/UDP-N-acetyl-alpha-D-glucosaminouronate 4-epimerase: KI430_12050.
Chitobiose => N-Acetyl-D-glucosamine. Chitobiose + H2O <=> 2 N-Acetyl-D-glucosamine (R00022, EC 3.2.1.52). Catalysed by beta-N-acetylhexosaminidase: KI430_15560.
alpha-D-Glucose 6-phosphate <=> beta-D-Fructose 6-phosphate (R02740, EC 5.3.1.9). Catalysed by glucose-6-phosphate isomerase: pgi (KI430_12705).
alpha-D-Glucose 6-phosphate <=> D-Fructose 6-phosphate (R13199, EC 5.3.1.9). Catalysed by glucose-6-phosphate isomerase: pgi.
D-Glucose 1-phosphate <=> ADP-glucose. ATP + D-Glucose 1-phosphate <=> Diphosphate + ADP-glucose (R00948, EC 2.7.7.27). Catalysed by glucose-1-phosphate adenylyltransferase: KI430_05960.
D-Glucose 1-phosphate => dTDP-glucose. dTTP + D-Glucose 1-phosphate <=> Diphosphate + dTDP-glucose (R02328, EC 2.7.7.24). Catalysed by glucose-1-phosphate thymidylyltransferase: rfbA (KI430_11955), KI430_15805.
1,4-beta-D-Xylan => D-Xylose. D-Xylose + 1,4-beta-D-Xylan <=> 1,4-beta-D-Xylan + H2O (R01433, EC 3.2.1.37). Catalysed by xylan 1,4-beta-xylosidase: KI430_00175.
Arabinan => L-Arabinose. Arabinan + H2O <=> Arabinan + L-Arabinose (R01762, EC 3.2.1.55). Catalysed by alpha-L-arabinofuranosidase: KI430_00240; arabinoxylan arabinofuranohydrolase: KI430_00195, KI430_00205, KI430_00210.
D-Fructose => D-Fructose 6-phosphate. ATP + D-Fructose <=> ADP + D-Fructose 6-phosphate (R00760, EC 2.7.1.4). Catalysed by fructokinase: KI430_05375.

Modules complete in this genome
UDP-Gal biosynthesis, Gal => UDP-Gal (M00554)
UDP-GlcA/GalA biosynthesis, UDP-Glc => UDP-GlcA => UDP-GalA (M00999)
GDP-Man biosynthesis, Fru-6P => GDP-Man (M01000)
